Mrgprg
Organism: Rattus norvegicus (translated from human by orthology)
Evidence: text mining, prediction, high-throughput screens or automatic expansion of pathway diagrams; not curated as such by hand
Identifier: A0A8I6G4A5

Text-mined or predicted regulation:
1. Transcription factors without a cited paper, each regulates transcription of Mrgprg: A0A8I5ZMQ8, Egr1, Esr1, Tfap2c [PAZAR, DoRothEA confidence D]